Cytoskeleton organisation > microfilament network > actin polymerisation > actin capping protein heterodimer
Zea mays, MapMan bin assignment (MapMan store resource 537)

Identifier: 20.2.2.7
Parent bin: Cytoskeleton organisation > microfilament network > actin polymerisation
Child terms with annotated genes: Cytoskeleton organisation > microfilament network > actin polymerisation > actin capping protein heterodimer > component alpha (2); Cytoskeleton organisation > microfilament network > actin polymerisation > actin capping protein heterodimer > component beta (1)

Cytoskeleton organisation > microfilament network > actin polymerisation > actin capping protein heterodimer > component alpha (2):
- LOC100273564 (F-actin-capping protein subunit alpha)
- LOC100285122 (F-actin capping protein alpha subunit)

Cytoskeleton organisation > microfilament network > actin polymerisation > actin capping protein heterodimer > component beta (1):
- LOC100193381 (uncharacterized LOC100193381)
